Vesicle trafficking > exocytic trafficking
Citrus clementina, MapMan bin assignment (PLAZA 5.0)

Identifier: 22.5
Parent bin: Vesicle trafficking
Child terms with annotated genes: Vesicle trafficking > exocytic trafficking > Exocyst complex (27); Vesicle trafficking > exocytic trafficking > exocytosis regulation (8); Vesicle trafficking > exocytic trafficking > secretory vesicle trafficking (5)

Vesicle trafficking > exocytic trafficking > Exocyst complex (27):
- LOC18034694 (exocyst complex component EXO70B1)
- LOC18035134 (exocyst complex component EXO70H1)
- LOC18036516 (exocyst complex component EXO70A1)
- LOC18037586 (exocyst complex component EXO84B)
- LOC18037870 (exocyst complex component EXO70A1)
- LOC18037929 (exocyst complex component EXO70A1)
- LOC18038608 (exocyst complex component EXO70H1)
- LOC18039134 (exocyst complex component EXO70E2)
- LOC18039514 (exocyst complex component SEC15A)
- LOC18041101 (exocyst complex component SEC6)
- LOC18041102 (exocyst complex component SEC6)
- LOC18041580 (exocyst complex component SEC3A)
- LOC18042778 (exocyst complex component EXO70A1)
- LOC18042821 (exocyst complex component SEC5A)
- LOC18043938 (exocyst complex component EXO84A)
- LOC18043963 (exocyst complex component EXO70H1)
- LOC18044685 (exocyst complex component EXO70B1)
- LOC18045640 (exocyst complex component SEC8)
- LOC18045937 (exocyst complex component EXO70B1)
- LOC18048240 (exocyst complex component SEC10b)
- LOC18049726 (exocyst complex component EXO70E2)
- LOC18050247 (exocyst complex component SEC15B)
- LOC18050287 (exocyst complex component EXO84B)
- LOC18051383 (exocyst complex component EXO84C)
- LOC18052258 (exocyst complex component EXO70A1)
- LOC18052946 (exocyst complex component EXO70B1)
- LOC18054112 (exocyst complex component EXO70A1)

Vesicle trafficking > exocytic trafficking > exocytosis regulation (8):
LOC18040202, LOC18044770, LOC18042251, LOC18052559, LOC18044945, LOC18047515, LOC18036400, LOC18052737

Vesicle trafficking > exocytic trafficking > secretory vesicle trafficking (5):
- LOC18038275 (protein CLEC16A)
- LOC18040886 (Golgi apparatus membrane protein-like protein ECHIDNA)
- LOC18041535 (protein YIPF1 homolog)
- LOC18054125 (protein YIPF6 homolog)
- LOC18054998 (uncharacterized LOC18054998)
